Type IVB secretion/DNA transfer system in Haladaptatus halobius PSR5

Genome GCF_020618475.1 (Euryarchaeota); 1 of 7 orthologous groups present.

- DotG, Type IVB secretion/DNA transfer system protein DotG/IcmE, contains pentapeptide repeats (COG1357): LIW51_RS06185 (WP_227376334.1, 161 aa), LIW51_RS17710 (WP_227377788.1, 354 aa)
Not found in this genome: DotC (COG6034), DotD (COG6035), DotE (COG6036), DotF (COG6037), DotH (COG6038), DotN (COG6039)
